Protoheme biosynthesis in Geodermatophilus nigrescens

Class: Porphyrin-containing compound metabolism. Proteins placed by automatic annotation (unreviewed entries).

Member: coproporphyrinogen III oxidase (coproporphyrin-forming) (EC 1.3.3.15). Genes: SAMN05444351_2436 (A0A1M5JCM0)
  coproporphyrinogen III + 3 O2 = coproporphyrin III + 3 H2O2 [RHEA:43436]
Member: coproporphyrin ferrochelatase (EC 4.99.1.9). Genes: cpfC (SAMN05444351_2286, A0A1M5J004)
  Fe-coproporphyrin III + 2 H(+) = coproporphyrin III + Fe(2+) [RHEA:49572]
